Transport reactions in Monodelphis domestica (part 19 of 20)
Subsystem of 13616 (GEMsforTrophicLevels), a genome-scale metabolic model of Monodelphis domestica. It holds 4139 reactions and 623 genes.

3780. HMR_6255
   leukotriene B4 [cytosol] <=> leukotriene B4 [extracellular]
   Genes: LOC100016419
   Evidence: PMID 12883891, 12856180, 11023036, 1554704, 18021224, 4553030, 793184, 8725559, 8781017, 12739169

3781. HMR_6256
   leukotriene F4 [cytosol] <=> leukotriene F4 [extracellular]
   Genes: LOC100016419
   Evidence: PMID 12883891, 12856180, 11023036, 1554704, 18021224, 4553030, 793184, 8725559, 8781017, 12739169

3782. HMR_6257
   reverse triiodthyronine [cytosol] <=> reverse triiodthyronine [extracellular]
   Genes: SLCO4A1 or LOC100011628 or LOC100618576 or SLCO1C1 or LOC100011666
   Evidence: PMID 12883891, 12856180, 11023036, 1554704, 18021224, 4553030, 793184, 8725559, 8781017, 12739169

3783. HMR_6259
   prostaglandin A1 [cytosol] <=> prostaglandin A1 [extracellular]
   Genes: LOC100016419
   Evidence: PMID 12883891, 12856180, 11023036, 1554704, 18021224, 4553030, 793184, 8725559, 8781017, 12739169

3784. HMR_6261
   prostaglandin B1 [cytosol] <=> prostaglandin B1 [extracellular]
   Genes: LOC100016419
   Evidence: PMID 12883891, 12856180, 11023036, 1554704, 18021224, 4553030, 793184, 8725559, 8781017, 12739169

3785. HMR_6262
   prostaglandin B2 [cytosol] <=> prostaglandin B2 [extracellular]
   Genes: LOC100016419
   Evidence: PMID 12883891, 12856180, 11023036, 1554704, 18021224, 4553030, 793184, 8725559, 8781017, 12739169

3786. HMR_6263
   prostaglandin C1 [cytosol] <=> prostaglandin C1 [extracellular]
   Genes: LOC100016419
   Evidence: PMID 12883891, 12856180, 11023036, 1554704, 18021224, 4553030, 793184, 8725559, 8781017, 12739169

3787. HMR_6264
   prostaglandin C2 [cytosol] <=> prostaglandin C2 [extracellular]
   Genes: LOC100016419
   Evidence: PMID 12883891, 12856180, 11023036, 1554704, 18021224, 4553030, 793184, 8725559, 8781017, 12739169

3788. HMR_6265
   prostaglandin D1 [cytosol] <=> prostaglandin D1 [extracellular]
   Genes: LOC100016419
   Evidence: PMID 12883891, 12856180, 11023036, 1554704, 18021224, 4553030, 793184, 8725559, 8781017, 12739169

3789. HMR_6267
   prostaglandin D3 [cytosol] <=> prostaglandin D3 [extracellular]
   Genes: LOC100016419
   Evidence: PMID 12883891, 12856180, 11023036, 1554704, 18021224, 4553030, 793184, 8725559, 8781017, 12739169

3790. HMR_6354
   deoxyinosine [extracellular] + Na+ [extracellular] => deoxyinosine [cytosol] + Na+ [cytosol]
   Genes: SLC28A3 or SLC28A2
   Evidence: PMID 12856181, 10772724

3791. HMR_6369
   deoxyinosine [cytosol] => deoxyinosine [extracellular]
   Genes: SLC29A2 or ENSMODG00000017575 or SLC29A1
   Evidence: PMID 12838422, 12006583, 14747464, 16595656, 17187757, 17279066, 7479738

3792. HMR 6365
   deoxyinosine [extracellular] + 2 Na+ [extracellular] => deoxyinosine [cytosol] + 2 Na+ [cytosol]
   Genes: SLC28A3
   Evidence: PMID 12856181

3793. HMR_6392
   ATP [cytosol] + H2O [cytosol] + sulfotaurolithocholate [cytosol] => ADP [cytosol] + H+ [cytosol] + Pi [cytosol] + sulfotaurolithocholate [extracellular]
   Genes: ABCC1
   Evidence: PMID 17404808

3794. HMR 9621
   Na+ [extracellular] + sulfotaurolithocholate [extracellular] => Na+ [cytosol] + sulfotaurolithocholate [cytosol]
   Genes: SLC10A6

3795. HMR_6991
   nitrite [cytosol] <=> nitrite [extracellular]

3796. Nitrite Dioxide Transport, Assumed Diffusion
   H+ [extracellular] + nitrite [extracellular] <=> H+ [cytosol] + nitrite [cytosol]

3797. HMR_7633
   2 ATP [cytosol] + 2 H2O [cytosol] + 3 histamine [cytosol] => 2 ADP [cytosol] + 2 H+ [cytosol] + 3 histamine [extracellular] + 2 Pi [cytosol]
   Genes: SLC18A2 or SLC18A1

3798. HMR_7639
   D-aspartate [extracellular] + H+ [extracellular] + K+ [cytosol] + 3 Na+ [extracellular] => D-aspartate [cytosol] + H+ [cytosol] + K+ [extracellular] + 3 Na+ [cytosol]
   Genes: SLC1A7 or SLC1A6 or SLC1A1 or SLC1A2 or SLC1A3 or ENSMODG00000041662

3799. HMR_7640
   D-aspartate [cytosol] <=> D-aspartate [peroxisome]

3800. D-Aspartate Transport, Extracellular
   D-aspartate [cytosol] <=> D-aspartate [extracellular]

3801. HMR_7666
   biotin [extracellular] + H+ [extracellular] => biotin [cytosol] + H+ [cytosol]
   Genes: SLC16A1

3802. HMR_7665
   biotin [cytosol] <=> biotin [nucleus]

3803. Biotin Reversible Transport via Proton Symport, Mitochondria, EC 3.5.1.12
   biotin [cytosol] + H+ [cytosol] <=> H+ [mitochondria] + biotin [mitochondria]
   Genes: SLC16A1
   Evidence: PMID 12949353, 15121743, 16011464

3804. Release of Biotin Across the Basolatral Membrane
   biotin [cytosol] => biotin [extracellular]
   Evidence: PMID 1953660, 21749321

3805. HMR_7667
   ATP [cytosol] + biotin [extracellular] + H2O [cytosol] + 2 Na+ [extracellular] => ADP [cytosol] + biotin [cytosol] + H+ [cytosol] + 2 Na+ [cytosol] + Pi [cytosol]
   Genes: SLC5A6

3806. HMR 9609
   biotin [extracellular] + 2 Na+ [extracellular] => biotin [cytosol] + 2 Na+ [cytosol]
   Genes: SLC5A6

3807. Biotin Transport via Sodium Symport
   ATP [cytosol] + biotin [extracellular] + H2O [cytosol] + Na+ [extracellular] => ADP [cytosol] + biotin [cytosol] + H+ [cytosol] + Na+ [cytosol] + Pi [cytosol]
   Genes: SLC5A6
   Evidence: PMID 10329687, 10334869, 12646417, 15561972, 9516450

3808. Biotin Uptake (Antiport)
   biotin [extracellular] + H+ [cytosol] => biotin [cytosol] + H+ [extracellular]
   Genes: SLC19A3 or LOC100021085
   Evidence: PMID 14770311, 15623830

3809. HMR_8015
   vitamin D3 [cytosol] => vitamin D3 [extracellular]

3810. HMR_8364
   acetone [extracellular] + H+ [extracellular] => acetone [cytosol] + H+ [cytosol]
   Genes: SLC16A1 or SLC16A3 or SLC16A7

3811. HMR_8365
   acetone [cytosol] + H+ [inner mitochondria] => acetone [mitochondria] + H+ [mitochondria]
   Genes: SLC16A1

3812. Free Diffusion
   acetone [mitochondria] => acetone [extracellular]
   Evidence: PMID 4358819

3813. HMR_8922
   2 ATP [cytosol] + 2 H2O [cytosol] + 3 L-metanephrine [cytosol] => 2 ADP [cytosol] + 2 H+ [cytosol] + 3 L-metanephrine [extracellular] + 2 Pi [cytosol]

3814. Transport of Metanephrine
   L-metanephrine [extracellular] <=> L-metanephrine [cytosol]
   Evidence: PMID 24870542

3815. Metanephrine Secretion via Secretory Vesicle (ATP Driven), EC 1.1.1.37
   ATP [cytosol] + H2O [cytosol] + L-metanephrine [cytosol] => ADP [cytosol] + H+ [cytosol] + L-metanephrine [extracellular] + Pi [cytosol]

3816. HMR_8923
   ATP [cytosol] + H2O [cytosol] + phylloquinone [extracellular] => ADP [cytosol] + H+ [cytosol] + phylloquinone [cytosol] + Pi [cytosol]

3817. Transport of Vitamin K into Lymph
   phylloquinone [cytosol] => phylloquinone [extracellular]
   Evidence: PMID 18841274

3818. HMR_8929
   D-proline [extracellular] + H+ [extracellular] => D-proline [cytosol] + H+ [cytosol]
   Genes: LOC100024692 or LOC100029470 or LOC100029463

3819. HMR_8928
   D-proline [cytosol] + H+ [cytosol] <=> D-proline [lysosome] + H+ [lysosome]
   Genes: LOC100024692 or LOC100029470 or LOC100029463

3820. D-Proline Transport, Extracellular
   D-proline [cytosol] <=> D-proline [extracellular]

3821. HMR 9178
   etiocholanolone [cytosol] <=> etiocholanolone [extracellular]

3822. HMR 9180
   D-ornithine [cytosol] <=> D-ornithine [extracellular]

3823. Transport of Ornithine, Extracellular Space
   D-ornithine [cytosol] + H+ [extracellular] <=> D-ornithine [extracellular] + H+ [cytosol]
   Evidence: PMID 12807890

3824. HMR_9195
   creatinine [cytosol] <=> creatinine [extracellular]
   Genes: SLC22A2

3825. HMR 9619
   creatinine [extracellular] + H+ [extracellular] => creatinine [cytosol] + H+ [cytosol]
   Genes: SLC47A2 or LOC100020292

3826. HMR 2127
   calcitriol [cytosol] <=> calcitriol [mitochondria]

3827. HMR_2141, EC 1.14.13.126
   calcitriol + H+ + NADPH + O2 => calcitetrol + H2O + NADP+  (mitochondria)
   Genes: CYP24A1

3828. HMR_4743
   5-aminolevulinate [cytosol] <=> 5-aminolevulinate [mitochondria]

3829. HMR_6332
   ATP [mitochondria] + dADP [cytosol] => ATP [cytosol] + dADP [mitochondria]
   Genes: SLC25A19
   Evidence: PMID 14598172

3830. HMR_7804
   dADP [mitochondria] + dCDP [cytosol] <=> dADP [cytosol] + dCDP [mitochondria]
   Genes: SLC25A19

3831. HMR_6335
   ADP [mitochondria] + dADP [cytosol] => ADP [cytosol] + dADP [mitochondria]
   Genes: SLC25A19
   Evidence: PMID 14598172

3832. HMR_7806
   dADP [mitochondria] + dGDP [cytosol] <=> dADP [cytosol] + dGDP [mitochondria]
   Genes: SLC25A19

3833. HMR_7812
   dADP [cytosol] + dUDP [mitochondria] <=> dADP [mitochondria] + dUDP [cytosol]
   Genes: SLC25A19

3834. HMR_7820
   dADP [cytosol] + dTDP [mitochondria] <=> dADP [mitochondria] + dTDP [cytosol]
   Genes: SLC25A19

3835. HMR_7831
   dADP [mitochondria] + dUTP [cytosol] => dADP [cytosol] + dUTP [mitochondria]
   Genes: SLC25A19

3836. HMR_7838
   dADP [mitochondria] + dTTP [cytosol] => dADP [cytosol] + dTTP [mitochondria]
   Genes: SLC25A19

3837. HMR_7844
   dADP [mitochondria] + dCTP [cytosol] => dADP [cytosol] + dCTP [mitochondria]
   Genes: SLC25A19

3838. HMR_7847
   dADP [mitochondria] + dGTP [cytosol] => dADP [cytosol] + dGTP [mitochondria]
   Genes: SLC25A19

3839. HMR_7854
   dADP [mitochondria] + dATP [cytosol] => dADP [cytosol] + dATP [mitochondria]
   Genes: SLC25A19

3840. HMR_7808
   dTDP [cytosol] + dUDP [mitochondria] <=> dTDP [mitochondria] + dUDP [cytosol]
   Genes: SLC25A19

3841. HMR_7818
   dGDP [cytosol] + dTDP [mitochondria] <=> dGDP [mitochondria] + dTDP [cytosol]
   Genes: SLC25A19

3842. HMR_7810
   dGDP [cytosol] + dUDP [mitochondria] <=> dGDP [mitochondria] + dUDP [cytosol]
   Genes: SLC25A19

3843. HMR_7824
   dCDP [mitochondria] + dGDP [cytosol] <=> dCDP [cytosol] + dGDP [mitochondria]
   Genes: SLC25A19

3844. HMR_7814
   dCDP [cytosol] + dUDP [mitochondria] <=> dCDP [mitochondria] + dUDP [cytosol]
   Genes: SLC25A19

3845. HMR_7822
   dCDP [cytosol] + dTDP [mitochondria] <=> dCDP [mitochondria] + dTDP [cytosol]
   Genes: SLC25A19

3846. HMR_7830
   dATP [cytosol] + dCDP [mitochondria] => dATP [mitochondria] + dCDP [cytosol]
   Genes: SLC25A19

3847. HMR_7825
   ADP [mitochondria] + dCDP [cytosol] => ADP [cytosol] + dCDP [mitochondria]
   Genes: SLC25A19

3848. HMR_7832
   dCDP [mitochondria] + dUTP [cytosol] => dCDP [cytosol] + dUTP [mitochondria]
   Genes: SLC25A19

3849. HMR_7826
   ATP [mitochondria] + dCDP [cytosol] => ATP [cytosol] + dCDP [mitochondria]
   Genes: SLC25A19

3850. HMR_7840
   dCDP [mitochondria] + dTTP [cytosol] => dCDP [cytosol] + dTTP [mitochondria]
   Genes: SLC25A19

3851. HMR_7841
   dCDP [mitochondria] + dCTP [cytosol] => dCDP [cytosol] + dCTP [mitochondria]
   Genes: SLC25A19

3852. HMR_7852
   dCDP [mitochondria] + dGTP [cytosol] => dCDP [cytosol] + dGTP [mitochondria]
   Genes: SLC25A19

3853. HMR_7815
   ATP [mitochondria] + dTDP [cytosol] => ATP [cytosol] + dTDP [mitochondria]
   Genes: SLC25A19

3854. HMR_7827
   dTDP [mitochondria] + dUTP [cytosol] => dTDP [cytosol] + dUTP [mitochondria]
   Genes: SLC25A19

3855. HMR_7816
   ADP [mitochondria] + dTDP [cytosol] => ADP [cytosol] + dTDP [mitochondria]
   Genes: SLC25A19

3856. HMR_7836
   dTDP [mitochondria] + dTTP [cytosol] => dTDP [cytosol] + dTTP [mitochondria]
   Genes: SLC25A19

3857. HMR_7856
   dTDP [cytosol] <=> dTDP [nucleus]

3858. HMR_7848
   dATP [cytosol] + dTDP [mitochondria] => dATP [mitochondria] + dTDP [cytosol]
   Genes: SLC25A19

3859. HMR_7850
   dGTP [cytosol] + dTDP [mitochondria] => dGTP [mitochondria] + dTDP [cytosol]
   Genes: SLC25A19

3860. HMR_6334
   ATP [mitochondria] + dUDP [cytosol] => ATP [cytosol] + dUDP [mitochondria]
   Genes: SLC25A19
   Evidence: PMID 14598172

3861. HMR_7828
   dUDP [mitochondria] + dUTP [cytosol] => dUDP [cytosol] + dUTP [mitochondria]
   Genes: SLC25A19

3862. HMR_6337
   ADP [mitochondria] + dUDP [cytosol] => ADP [cytosol] + dUDP [mitochondria]
   Genes: SLC25A19
   Evidence: PMID 14598172

3863. HMR_7835
   dTTP [cytosol] + dUDP [mitochondria] => dTTP [mitochondria] + dUDP [cytosol]
   Genes: SLC25A19

3864. HMR_7858
   dUDP [cytosol] <=> dUDP [nucleus]

3865. HMR_7839
   dATP [cytosol] + dUDP [mitochondria] => dATP [mitochondria] + dUDP [cytosol]
   Genes: SLC25A19

3866. HMR_7842
   dCTP [cytosol] + dUDP [mitochondria] => dCTP [mitochondria] + dUDP [cytosol]
   Genes: SLC25A19

3867. HMR_7849
   dGTP [cytosol] + dUDP [mitochondria] => dGTP [mitochondria] + dUDP [cytosol]
   Genes: SLC25A19

3868. HMR_7829
   dGDP [mitochondria] + dUTP [cytosol] => dGDP [cytosol] + dUTP [mitochondria]
   Genes: SLC25A19

3869. HMR_6333
   ATP [mitochondria] + dGDP [cytosol] => ATP [cytosol] + dGDP [mitochondria]
   Genes: SLC25A19
   Evidence: PMID 14598172

3870. HMR_7837
   dGDP [mitochondria] + dTTP [cytosol] => dGDP [cytosol] + dTTP [mitochondria]
   Genes: SLC25A19

3871. HMR_6336
   ADP [mitochondria] + dGDP [cytosol] => ADP [cytosol] + dGDP [mitochondria]
   Genes: SLC25A19
   Evidence: PMID 14598172

3872. HMR_7843
   dCTP [cytosol] + dGDP [mitochondria] => dCTP [mitochondria] + dGDP [cytosol]
   Genes: SLC25A19

3873. HMR_7851
   dGDP [mitochondria] + dGTP [cytosol] => dGDP [cytosol] + dGTP [mitochondria]
   Genes: SLC25A19

3874. HMR_7853
   dATP [cytosol] + dGDP [mitochondria] => dATP [mitochondria] + dGDP [cytosol]
   Genes: SLC25A19

3875. HMR 1104
   leukotriene B4 [cytosol] <=> leukotriene B4 [peroxisome]

3876. HMR_1286
   leukotriene E4 [cytosol] => leukotriene E4 [peroxisome]

3877. HMR 9179
   D-ornithine [cytosol] <=> D-ornithine [peroxisome]

3878. Transport of Ornithine, Peroxisomal
   D-ornithine [peroxisome] + H+ [cytosol] <=> D-ornithine [cytosol] + H+ [peroxisome]
   Evidence: PMID 12807890

3879. HMR_1089
   leukotriene E4 [cytosol] <=> leukotriene E4 [nucleus]

3880. HMR_1094
   leukotriene A4 [cytosol] <=> leukotriene A4 [nucleus]

3881. HMR_5424
   N-acetylneuraminate [cytosol] <=> N-acetylneuraminate [nucleus]

3882. HMR_8828
   PI pool [cytosol] <=> PI pool [nucleus]

3883. HMR_8894
   GMP [cytosol] <=> GMP [nucleus]

3884. HMR_7196
   H+ [cytosol] + N-acetylneuraminate [cytosol] <=> H+ [lysosome] + N-acetylneuraminate [lysosome]
   Genes: SLC17A5

3885. HMR 7727
   GMP [cytosol] <=> GMP [lysosome]

3886. HMR_6577
   PI pool [cytosol] <=> PI pool [Golgi apparatus]

3887. HMR_7331
   GMP [cytosol] <=> GMP [Golgi apparatus]

3888. HMR_7733
   GDP-L-fucose [cytosol] + GMP [Golgi apparatus] <=> GDP-L-fucose [Golgi apparatus] + GMP [cytosol]
   Genes: SLC35C1

3889. Transport of Thromboxane B2
   thromboxane B2 [cytosol] <=> thromboxane B2 [endoplasmic reticulum]

3890. HMR_1672
   7alpha-hydroxycholest-4-en-3-one [cytosol] <=> 7alpha-hydroxycholest-4-en-3-one [endoplasmic reticulum]
   Evidence: PMID 12543708

3891. Active Transport
   7alpha-hydroxycholest-4-en-3-one [endoplasmic reticulum] + ATP [endoplasmic reticulum] + H2O [endoplasmic reticulum] => 7alpha-hydroxycholest-4-en-3-one [cytosol] + ADP [endoplasmic reticulum] + H+ [endoplasmic reticulum] + Pi [endoplasmic reticulum]
   Evidence: PMID 12543708

3892. Transport of 7Alpha-Hydroxycholest-4-En-3-One, Active Transport
   7alpha-hydroxycholest-4-en-3-one [cytosol] + ATP [cytosol] + H2O [cytosol] => ADP [cytosol] + H+ [cytosol] + Pi [cytosol] + 7alpha-hydroxycholest-4-en-3-one [extracellular]
   Genes: ABCB11 or ABCC3 or ABCC11
   Evidence: PMID 19498215

3893. Transport of 7Alpha-Hydroxycholest-4-En-3-One, Sodium Symport
   7alpha-hydroxycholest-4-en-3-one [cytosol] + Na+ [cytosol] <=> Na+ [extracellular] + 7alpha-hydroxycholest-4-en-3-one [extracellular]
   Genes: SLC10A1
   Evidence: PMID 19498215

3894. HMR_5203
   apoB100 [cytosol] => apoB100 [endoplasmic reticulum]
   Evidence: PMID 12006608

3895. HMR_5207
   apoC1 [cytosol] => apoC1 [endoplasmic reticulum]
   Evidence: PMID 12006608

3896. HMR_5209
   apoC2 [cytosol] => apoC2 [endoplasmic reticulum]
   Evidence: PMID 12006608

3897. HMR_5210
   apoC3 [cytosol] => apoC3 [endoplasmic reticulum]
   Evidence: PMID 12006608

3898. HMR_5211
   apoE [cytosol] => apoE [endoplasmic reticulum]
   Evidence: PMID 12006608

3899. HMR_8553
   LTD4 [cytosol] <=> LTD4 [endoplasmic reticulum]

3900. HMR_8914
   leukotriene A4 [cytosol] <=> leukotriene A4 [endoplasmic reticulum]

3901. HMR_8915
   leukotriene B4 [cytosol] <=> leukotriene B4 [endoplasmic reticulum]

3902. HMR 9177
   etiocholanolone [cytosol] <=> etiocholanolone [endoplasmic reticulum]

3903. Transport of 3Alpha-Hydroxy-5Beta-Androstan-17-One, Endoplasmatic Reticulum
   ATP [cytosol] + etiocholanolone [endoplasmic reticulum] + H2O [cytosol] => ADP [cytosol] + etiocholanolone [cytosol] + H+ [cytosol] + Pi [cytosol]
   Evidence: PMID 15290871

3904. Transport of 3Alpha-Hydroxy-5Beta-Androstan-17-One, Extracellular
   ATP [cytosol] + etiocholanolone [cytosol] + H2O [cytosol] => ADP [cytosol] + etiocholanolone [extracellular] + H+ [cytosol] + Pi [cytosol]
   Genes: LOC100027288
   Evidence: PMID 15290871

3905. Histamine Secretion via Secretory Vesicle (ATP Driven), EC 2.7.1.1
   ATP [cytosol] + H2O [cytosol] + histamine [cytosol] => ADP [cytosol] + H+ [cytosol] + histamine [extracellular] + Pi [cytosol]
   Genes: SLC18A2 or SLC18A1
   Evidence: PMID 12827358, 15383652

3906. Transport of Pristanoyl Coenzyme A, Peroxisomal
   Pristanoyl Coenzyme A [peroxisome] <=> Pristanoyl Coenzyme A [cytosol]

3907. Transport of Pristanoylcoa from Cytosol to Peroxisomes.
   ATP [cytosol] + H2O [cytosol] + Pristanoyl Coenzyme A [cytosol] => ADP [cytosol] + H+ [cytosol] + Pi [cytosol] + Pristanoyl Coenzyme A [peroxisome]
   Genes: ABCD3
   Evidence: PMID 11356164

3908. Phosphatidylserine Scramblase
   PS-LD pool [cytosol] <=> PS-LD pool [Golgi apparatus]
   Evidence: PMID 10856717

3909. Phosphatidylserine Flippase
   ATP [cytosol] + H2O [cytosol] + PS-LD pool [extracellular] => ADP [cytosol] + H+ [cytosol] + Pi [cytosol] + PS-LD pool [cytosol]
   Genes: ATP10A or ATP8A1
   Evidence: PMID 10198212, 10856717, 11353404

3910. Phosphatidylserine Flippase
   ATP [cytosol] + H2O [cytosol] + PS-LD pool [cytosol] => ADP [cytosol] + H+ [cytosol] + Pi [cytosol] + PS-LD pool [mitochondria]
   Genes: ATP10A or ATP8A1
   Evidence: PMID 10198212, 10856717, 11353404

3911. Transport of Phosphatidylserine, EC 2.7.8.8
   PS-LD pool [extracellular] <=> PS-LD pool [cytosol]

3912. Phosphatidylserine Transport by ABCa1
   ATP [cytosol] + H2O [cytosol] + PS-LD pool [cytosol] => ADP [cytosol] + H+ [cytosol] + Pi [cytosol] + PS-LD pool [extracellular]
   Genes: ABCA1

3913. Vitamin D3 Transport from Mitochondria
   vitamin D3 [mitochondria] => vitamin D3 [cytosol]

3914. Vitamin D3 Transport in Mitochondria
   vitamin D3 [cytosol] => vitamin D3 [mitochondria]

3915. Cholesterol Ester Transporter
   cholesterol-ester pool [extracellular] <=> cholesterol-ester pool [cytosol]
   Evidence: PMID 12840657

3916. Transport of Cholesterol Ester
   cholesterol-ester pool [cytosol] => cholesterol-ester pool [extracellular]

3917. Release of B12 by SIMPle Diffusion
   cobamide-coenzyme [cytosol] => cobamide-coenzyme [extracellular]

3918. Transport of Adenosylcobalamin into the Intestine
   cobamide-coenzyme [extracellular] => cobamide-coenzyme [cytosol]
   Genes: CUBN and AMN and CBLIF

3919. Transport of Glycylproline by the Apical Pept1 Amino Acid Transporters
   H+ [extracellular] + Glycylproline [extracellular] => H+ [cytosol] + Glycylproline [cytosol]
   Genes: SLC15A1
   Evidence: PMID 7858848, 14965252, 14977407, 10330047

3920. Transport of Glycylproline
   Glycylproline [cytosol] <=> Glycylproline [extracellular]
   Evidence: PMID 24870542

3921. Transport of Leucylleucine by the Apical Pept1 Amino Acid Transporters
   H+ [extracellular] + Leucylleucine [extracellular] => H+ [cytosol] + Leucylleucine [cytosol]
   Genes: SLC15A1
   Evidence: PMID 7858848, 14965252, 14977407, 10330047

3922. Transport of Leucylleucine, Reversible
   Leucylleucine [cytosol] <=> Leucylleucine [extracellular]
   Evidence: PMID 24870542

3923. Transport of Prolylglycine by the Apical Pept1 Amino Acid Transporters
   H+ [extracellular] + L-Prolinylglycine [extracellular] => H+ [cytosol] + L-Prolinylglycine [cytosol]
   Genes: SLC15A1
   Evidence: PMID 7858848, 14965252, 14977407, 10330047

3924. Transport of Prolylglycine
   L-Prolinylglycine [cytosol] <=> L-Prolinylglycine [extracellular]
   Evidence: PMID 24870542

3925. Tanslocation of 1-Alpha, 25-Dihydroxyvitamin D3 to Nucleus
   calcitriol [cytosol] => calcitriol [nucleus]
   Evidence: PMID 16374421

3926. Vitamin Transport by ABCa4
   ATP [cytosol] + H2O [cytosol] + retinal [extracellular] => ADP [cytosol] + H+ [cytosol] + Pi [cytosol] + retinal [cytosol]
   Genes: ABCA4

3927. Transport of Retinal
   retinal [cytosol] <=> retinal [extracellular]
   Evidence: PMID 24870542

3928. Transport of O-Propanoylcarnitine
   Na+ [cytosol] + O-propanoylcarnitine [cytosol] => Na+ [extracellular] + O-propanoylcarnitine [extracellular]
   Genes: LOC100015440

3929. Transport of O-Propanoylcarnitine, Sodium Symport
   O-propanoylcarnitine [cytosol] <=> O-propanoylcarnitine [extracellular]

3930. Transport of O-Propanoylcarnitine
   O-propanoylcarnitine [extracellular] <=> O-propanoylcarnitine [cytosol]

3931. Transport of 6Z,9Z-Octadecadienoylcarnitine
   (6Z,9Z)-octadecadienoylcarnitine [cytosol] + Na+ [cytosol] => Na+ [extracellular] + (6Z,9Z)-octadecadienoylcarnitine [extracellular]
   Genes: LOC100015440

3932. Transport of 6Z,9Z-Octadecadienoylcarnitine
   (6Z,9Z)-octadecadienoylcarnitine [extracellular] <=> (6Z,9Z)-octadecadienoylcarnitine [cytosol]

3933. Transport of L-Oleoylcarnitine
   Na+ [cytosol] + octadecenoylcarnitine(5) [cytosol] => Na+ [extracellular] + octadecenoylcarnitine(5) [extracellular]
   Genes: LOC100015440

3934. Transport of L-Oleoylcarnitine
   octadecenoylcarnitine(5) [extracellular] <=> octadecenoylcarnitine(5) [cytosol]

3935. Transport of O-Octadecanoyl-R-Carnitine
   Na+ [cytosol] + stearoylcarnitine [cytosol] => Na+ [extracellular] + stearoylcarnitine [extracellular]
   Genes: LOC100015440

3936. Transport of O-Octadecanoyl-R-Carnitine
   stearoylcarnitine [extracellular] <=> stearoylcarnitine [cytosol]

3937. Transport of Palmitoleoyl-Carnitine
   Na+ [cytosol] + palmitoleoyl-carnitine [cytosol] => Na+ [extracellular] + palmitoleoyl-carnitine [extracellular]
   Genes: LOC100015440

3938. Transport of Palmitoleoyl-Carnitine
   palmitoleoyl-carnitine [extracellular] <=> palmitoleoyl-carnitine [cytosol]

3939. Transport of Elaidic Carnitine, Sodium Symport, EC 3.1.1.4
   (9E)-octadecenoylcarnitine [cytosol] + Na+ [cytosol] <=> Na+ [extracellular] + (9E)-octadecenoylcarnitine [extracellular]

3940. Transport of Elaidic Carnitine by Diffusion
   (9E)-octadecenoylcarnitine [cytosol] <=> (9E)-octadecenoylcarnitine [extracellular]

3941. Transport of Elaidic Carnitine
   (9E)-octadecenoylcarnitine [extracellular] <=> (9E)-octadecenoylcarnitine [cytosol]

3942. Transport of Tetradecanoyl Carnitine, Sodium Symport, EC 3.1.1.4
   Na+ [cytosol] + tetradecenoylcarnitine(5) [cytosol] <=> Na+ [extracellular] + tetradecenoylcarnitine(5) [extracellular]

3943. Transport of Tetradecanoyl Carnitine
   tetradecenoylcarnitine(5) [extracellular] <=> tetradecenoylcarnitine(5) [cytosol]

3944. Transport of 12-Hydroperoxyeicosa-5, 8, 10, 14-Tetraenoate, by FATP, EC 3.1.1.4
   12(S)-HPETE [cytosol] + ATP [cytosol] + H2O [cytosol] => 12(S)-HPETE [extracellular] + ADP [cytosol] + H+ [cytosol] + Pi [cytosol]
   Evidence: PMID 9831619, 5555776, 23104810

3945. Transport of 12-Hydroperoxyeicosa-5, 8, 10, 14-Tetraenoate, by Diffusion
   12(S)-HPETE [extracellular] => 12(S)-HPETE [cytosol]
   Evidence: PMID 17494091, 17164132, 8593700

3946. Transport of 15(S)-HPETE, Active Transport, EC 3.1.1.4
   15(S)-HPETE [cytosol] + ATP [cytosol] + H2O [cytosol] => ADP [cytosol] + H+ [cytosol] + Pi [cytosol] + 15(S)-HPETE [extracellular]
   Evidence: PMID 23104810

3947. Transport of 15(S)-HPETE, Diffusion
   15(S)-HPETE [extracellular] => 15(S)-HPETE [cytosol]
   Evidence: PMID 17494091, 17164132, 8593700

3948. Transport of 5-Amino-4-Oxopentanoate, Proton Symport, EC 3.1.1.4
   5-aminolevulinate [cytosol] + 2 H+ [cytosol] <=> 2 H+ [extracellular] + 5-aminolevulinate [extracellular]
   Evidence: PMID 11752223

3949. 5-Aminolevulinate Transport in via Proton Symport
   H+ [extracellular] + 5-aminolevulinate [extracellular] => 5-aminolevulinate [cytosol] + H+ [cytosol]
   Evidence: PMID 21749716

3950. Transport of 11, 12-EET, FATP
   11,12-EET [cytosol] + ATP [cytosol] + H2O [cytosol] => ADP [cytosol] + H+ [cytosol] + Pi [cytosol] + 11,12-EET [extracellular]
   Evidence: PMID 23104810

3951. Transport of 11, 12-EET, Diffusion
   11,12-EET [extracellular] => 11,12-EET [cytosol]
   Evidence: PMID 17494091, 17164132, 8593700

3952. Transport of 14, 15-EET, Active Transport
   14,15-EET [cytosol] + ATP [cytosol] + H2O [cytosol] => ADP [cytosol] + H+ [cytosol] + Pi [cytosol] + 14,15-EET [extracellular]
   Evidence: PMID 9831619, 5555776, 23104810

3953. Transport of 14, 15-EET, Diffusion
   14,15-EET [extracellular] => 14,15-EET [cytosol]
   Evidence: PMID 17494091, 17164132, 8593700

3954. Transport of 12S-HHT, FATP
   12(S)-HHT [cytosol] + ATP [cytosol] + H2O [cytosol] => ADP [cytosol] + H+ [cytosol] + Pi [cytosol] + 12(S)-HHT [extracellular]
   Evidence: PMID 24653705, 9831619, 5555776, 23104810

3955. Transport of 12S-HHT by Diffusion
   12(S)-HHT [extracellular] => 12(S)-HHT [cytosol]
   Evidence: PMID 17494091, 17164132, 8593700

3956. Transport of 15-Hydroxy- (8Z, 11Z, 13E)-Eicosatrienoate, Active Transport
   15(S)-HETrE [cytosol] + ATP [cytosol] + H2O [cytosol] => ADP [cytosol] + H+ [cytosol] + Pi [cytosol] + 15(S)-HETrE [extracellular]
   Evidence: PMID 24653705, 9831619, 5555776, 23104810

3957. Transport of 15-Hydroxy- (8Z, 11Z, 13E)-Eicosatrienoate, Active
   ATP [cytosol] + H2O [cytosol] + 15(S)-HETrE [extracellular] => 15(S)-HETrE [cytosol] + ADP [cytosol] + H+ [cytosol] + Pi [cytosol]
   Genes: SLC27A2 or SLC27A1 or SLC27A4 or SLC27A3 or SLC27A5
   Evidence: PMID 16868315, 17901542, 17495600

3958. Transport of 15(S)-HEPE, Active Transport
   15(S)-HEPE [cytosol] + ATP [cytosol] + H2O [cytosol] => ADP [cytosol] + H+ [cytosol] + Pi [cytosol] + 15(S)-HEPE [extracellular]
   Evidence: PMID 24653705, 9831619, 5555776, 23104810

3959. Transport of 15(S)-HEPE, Diffusion
   15(S)-HEPE [extracellular] => 15(S)-HEPE [cytosol]
   Evidence: PMID 17494091, 17164132, 8593700

3960. Transport of 14, 15-DIHETE, Active Transport
   14,15-DiHETE [cytosol] + ATP [cytosol] + H2O [cytosol] => ADP [cytosol] + H+ [cytosol] + Pi [cytosol] + 14,15-DiHETE [extracellular]
   Evidence: PMID 24653705, 9831619, 5555776, 23104810

3961. Transport of 14, 15-DIHETE, Diffusion
   14,15-DiHETE [extracellular] => 14,15-DiHETE [cytosol]
   Evidence: PMID 17494091, 17164132, 8593700

3962. Transport of Thromboxane B2
   ATP [cytosol] + H2O [cytosol] + thromboxane B2 [cytosol] => ADP [cytosol] + H+ [cytosol] + Pi [cytosol] + thromboxane B2 [extracellular]
   Evidence: PMID 15070098

3963. Secretion of P-Cresol Sulfate
   P-Cresol Sulfate [cytosol] => P-Cresol Sulfate [extracellular]
   Evidence: PMID 21343587

3964. Uptake of P-Cresol Sulfate
   P-Cresol Sulfate [extracellular] => P-Cresol Sulfate [cytosol]
   Evidence: PMID 21343587

3965. 3-Hydroxycinnamic Acid Uptake
   3-Hydroxycinnamic Acid [extracellular] => 3-Hydroxycinnamic Acid [cytosol]
   Evidence: PMID 12904817

3966. 3-Hydroxycinanmic Acid Secretion
   3-Hydroxycinnamic Acid [cytosol] => 3-Hydroxycinnamic Acid [extracellular]
   Evidence: PMID 12904817

3967. 3-Hydroxyphenylpropionic Acid Uptake
   3-Hydroxyphenylpropionic Acid (3-Hppa) [extracellular] => 3-Hydroxyphenylpropionic Acid (3-Hppa) [cytosol]
   Evidence: PMID 12904817, 12663291

3968. 3-Hydroxyphenylpropionic Acid Secretion
   3-Hydroxyphenylpropionic Acid (3-Hppa) [cytosol] => 3-Hydroxyphenylpropionic Acid (3-Hppa) [extracellular]
   Evidence: PMID 12904817, 12663291

3969. Transport of L-Normetanephrine
   normetanephrine [extracellular] <=> normetanephrine [cytosol]
   Evidence: PMID 24870542

3970. L-Normetanephrine Seceretion via Secretory Vesicle (ATP Driven)
   2 ATP [cytosol] + 2 H2O [cytosol] + 3 normetanephrine [cytosol] => 2 ADP [cytosol] + 2 H+ [cytosol] + 2 Pi [cytosol] + 3 normetanephrine [extracellular]
   Evidence: PMID 21749716

3971. N-Acetylneuraminate Proton Symport, EC 3.1.4.12
   H+ [extracellular] + N-acetylneuraminate [extracellular] => H+ [cytosol] + N-acetylneuraminate [cytosol]
   Evidence: PMID 21749716

3972. N-Acetylneuraminate Export
   N-acetylneuraminate [cytosol] => N-acetylneuraminate [extracellular]
   Evidence: PMID 25901891

3973. Transport of 1-Phosphatidyl-1D-Myo-Inositol
   PI pool [cytosol] => PI pool [extracellular]
   Evidence: PMID 8145081

3974. Transport of 1-Phosphatidyl-1D-Myo-Inositol, Vescicular, EC 3.6.3.44, 3.6.3.1
   PI pool [extracellular] => PI pool [cytosol]
   Evidence: PMID 10856719

3975. Transport of 1-Palmitoylglycerophosphoinositol
   1-Palmitoylglycerophosphoinositol [cytosol] => 1-Palmitoylglycerophosphoinositol [extracellular]
   Evidence: PMID 8145081

3976. Transport of 1-Palmitoylglycerophosphoinositol, Vescicular
   1-Palmitoylglycerophosphoinositol [extracellular] => 1-Palmitoylglycerophosphoinositol [cytosol]
   Evidence: PMID 10856719

3977. Transport of 1-Arachidonoylglycerophosphoinositol
   1-Arachidonoylglycerophosphoinositol [cytosol] => 1-Arachidonoylglycerophosphoinositol [extracellular]
   Evidence: PMID 8145081

3978. Transport of 1-Arachidonoylglycerophosphoinositol, Vescicular
   1-Arachidonoylglycerophosphoinositol [extracellular] => 1-Arachidonoylglycerophosphoinositol [cytosol]
   Evidence: PMID 10856719

3979. Transport of 1-Stearoylglycerophosphoinositol
   1-Stearoylglycerophosphoinositol [cytosol] => 1-Stearoylglycerophosphoinositol [extracellular]
   Evidence: PMID 8145081

3980. Transport of 1-Stearoylglycerophosphoinositol, Vescicular
   1-Stearoylglycerophosphoinositol [extracellular] => 1-Stearoylglycerophosphoinositol [cytosol]
   Evidence: PMID 10856719

3981. Transport of 1-Docosahexenoylglycerophosphocholine (Delta 4, 7, 10, 13, 16, 19), Sn1-Lpc (22:6), EC 3.6.3.44, 3.6.3.1
   ATP [cytosol] + H2O [cytosol] + 1-Docosahexenoylglycerophosphocholine (Delta 4, 7, 10, 13, 16, 19), Sn1-Lpc (22:6) [cytosol] => ADP [cytosol] + H+ [cytosol] + Pi [cytosol] + 1-Docosahexenoylglycerophosphocholine (Delta 4, 7, 10, 13, 16, 19), Sn1-Lpc (22:6) [extracellular]
   Genes: ATP10A or ABCA1 or ATP8B2 or ATP8B1
   Evidence: PMID 9070263, 11355874, 25947375

3982. Transport of 1-Docosahexenoylglycerophosphocholine (Delta 4, 7, 10, 13, 16, 19), Sn1-Lpc (22:6), Vescicular, EC 3.6.3.44, 3.6.3.1
   1-Docosahexenoylglycerophosphocholine (Delta 4, 7, 10, 13, 16, 19), Sn1-Lpc (22:6) [extracellular] => 1-Docosahexenoylglycerophosphocholine (Delta 4, 7, 10, 13, 16, 19), Sn1-Lpc (22:6) [cytosol]
   Evidence: PMID 10856719

3983. Transport of 2-Linoleoylglycerophosphocholine, EC 3.6.3.44, 3.6.3.1
   ATP [cytosol] + H2O [cytosol] + 2-Linoleoylglycerophosphocholine [cytosol] => ADP [cytosol] + H+ [cytosol] + Pi [cytosol] + 2-Linoleoylglycerophosphocholine [extracellular]
   Genes: ATP10A or ABCA1 or ATP8B2 or ATP8B1
   Evidence: PMID 9070263, 11355874, 25947375

3984. Transport of 2-Linoleoylglycerophosphocholine, Vescicular
   2-Linoleoylglycerophosphocholine [extracellular] => 2-Linoleoylglycerophosphocholine [cytosol]
   Evidence: PMID 10856719

3985. Transport of 2-Oleoylglycerophosphocholine, EC 3.6.3.44, 3.6.3.1
   ATP [cytosol] + H2O [cytosol] + 2-Oleoylglycerophosphocholine [cytosol] => ADP [cytosol] + H+ [cytosol] + Pi [cytosol] + 2-Oleoylglycerophosphocholine [extracellular]
   Genes: ATP10A or ABCA1 or ATP8B2 or ATP8B1
   Evidence: PMID 9070263, 11355874, 25947375

3986. Transport of 2-Oleoylglycerophosphocholine, Vescicular
   2-Oleoylglycerophosphocholine [extracellular] => 2-Oleoylglycerophosphocholine [cytosol]
   Evidence: PMID 10856719

3987. Transport of 2-Stearoylglycerophosphocholine, EC 3.6.3.44, 3.6.3.1
   ATP [cytosol] + H2O [cytosol] + 2-Stearoylglycerophosphocholine [cytosol] => ADP [cytosol] + H+ [cytosol] + Pi [cytosol] + 2-Stearoylglycerophosphocholine [extracellular]
   Genes: ATP10A or ABCA1 or ATP8B2 or ATP8B1
   Evidence: PMID 9070263, 11355874, 25947375

3988. Transport of 2-Stearoylglycerophosphocholine, Vescicular
   2-Stearoylglycerophosphocholine [extracellular] => 2-Stearoylglycerophosphocholine [cytosol]
   Evidence: PMID 10856719

3989. Transport of 1-Arachidonoyl-Glycero-3-Phosphocholine, EC 3.6.3.44, 3.6.3.1
   ATP [cytosol] + H2O [cytosol] + 1-Arachidonoyl-Glycero-3-Phosphocholine [cytosol] => ADP [cytosol] + H+ [cytosol] + Pi [cytosol] + 1-Arachidonoyl-Glycero-3-Phosphocholine [extracellular]
   Genes: ATP10A or ABCA1 or ATP8B2 or ATP8B1
   Evidence: PMID 9070263, 11355874, 25947375

3990. Transport of 1-Arachidonoyl-Glycero-3-Phosphocholine, Vescicular
   1-Arachidonoyl-Glycero-3-Phosphocholine [extracellular] => 1-Arachidonoyl-Glycero-3-Phosphocholine [cytosol]
   Evidence: PMID 10856719

3991. Transport of 1-Docosahexaenoylglycerophosphocholine, EC 3.6.3.44, 3.6.3.1
   ATP [cytosol] + H2O [cytosol] + 1-Docosahexaenoylglycerophosphocholine [cytosol] => ADP [cytosol] + H+ [cytosol] + Pi [cytosol] + 1-Docosahexaenoylglycerophosphocholine [extracellular]
   Genes: ATP10A or ABCA1 or ATP8B2 or ATP8B1
   Evidence: PMID 9070263, 11355874, 25947375

3992. Transport of 1-Docosahexaenoylglycerophosphocholine, Vescicular
   1-Docosahexaenoylglycerophosphocholine [extracellular] => 1-Docosahexaenoylglycerophosphocholine [cytosol]
   Evidence: PMID 10856719

3993. Transport of 1-Eicosadienoylglycerophosphocholine (Delta 11, 14), EC 3.6.3.44, 3.6.3.1
   ATP [cytosol] + H2O [cytosol] + 1-Eicosadienoylglycerophosphocholine (Delta 11,14) [cytosol] => ADP [cytosol] + H+ [cytosol] + Pi [cytosol] + 1-Eicosadienoylglycerophosphocholine (Delta 11,14) [extracellular]
   Genes: ATP10A or ABCA1 or ATP8B2 or ATP8B1
   Evidence: PMID 9070263, 11355874, 25947375

3994. Transport of 1-Eicosadienoylglycerophosphocholine (Delta 11, 14), Vescicular
   1-Eicosadienoylglycerophosphocholine (Delta 11,14) [extracellular] => 1-Eicosadienoylglycerophosphocholine (Delta 11,14) [cytosol]
   Evidence: PMID 10856719

3995. Transport of 1-Eicosatrienoylglycerophosphocholine (Delta 11, 14, 17), EC 3.6.3.44, 3.6.3.1
   ATP [cytosol] + H2O [cytosol] + 1-Eicosatrienoylglycerophosphocholine (Delta 11, 14, 17) [cytosol] => ADP [cytosol] + H+ [cytosol] + Pi [cytosol] + 1-Eicosatrienoylglycerophosphocholine (Delta 11, 14, 17) [extracellular]
   Genes: ATP10A or ABCA1 or ATP8B2 or ATP8B1
   Evidence: PMID 9070263, 11355874, 25947375

3996. Transport of 1-Eicosatrienoylglycerophosphocholine (Delta 11, 14, 17), Vescicular
   1-Eicosatrienoylglycerophosphocholine (Delta 11, 14, 17) [extracellular] => 1-Eicosatrienoylglycerophosphocholine (Delta 11, 14, 17) [cytosol]
   Evidence: PMID 10856719

3997. Transport of 1-Heptadecanoylglycerophosphocholine, EC 3.6.3.44, 3.6.3.1
   ATP [cytosol] + H2O [cytosol] + 1-Heptadecanoylglycerophosphocholine [cytosol] => ADP [cytosol] + H+ [cytosol] + Pi [cytosol] + 1-Heptadecanoylglycerophosphocholine [extracellular]
   Genes: ATP10A or ABCA1 or ATP8B2 or ATP8B1
   Evidence: PMID 9070263, 11355874, 25947375

3998. Transport of 1-Heptadecanoylglycerophosphocholine, Vescicular
   1-Heptadecanoylglycerophosphocholine [extracellular] => 1-Heptadecanoylglycerophosphocholine [cytosol]
   Evidence: PMID 10856719

3999. Transport of 1-Linoleoylglycerophosphocholine (Delta 9, 12), EC 3.6.3.44, 3.6.3.1
   ATP [cytosol] + H2O [cytosol] + 1-Linoleoylglycerophosphocholine (Delta 9,12) [cytosol] => ADP [cytosol] + H+ [cytosol] + Pi [cytosol] + 1-Linoleoylglycerophosphocholine (Delta 9,12) [extracellular]
   Genes: ATP10A or ABCA1 or ATP8B2 or ATP8B1
   Evidence: PMID 9070263, 11355874, 25947375

4000. Transport of 1-Linoleoylglycerophosphocholine (Delta 9, 12), Vescicular, EC 3.6.3.44, 3.6.3.1
   1-Linoleoylglycerophosphocholine (Delta 9,12) [extracellular] => 1-Linoleoylglycerophosphocholine (Delta 9,12) [cytosol]
   Evidence: PMID 10856719

4001. Transport of 1-Myristoylglycerophosphocholine, EC 3.6.3.44, 3.6.3.1
   ATP [cytosol] + H2O [cytosol] + 1-Myristoylglycerophosphocholine [cytosol] => ADP [cytosol] + H+ [cytosol] + Pi [cytosol] + 1-Myristoylglycerophosphocholine [extracellular]
   Genes: ATP10A or ABCA1 or ATP8B2 or ATP8B1
   Evidence: PMID 9070263, 11355874, 25947375

4002. Transport of 1-Myristoylglycerophosphocholine, Vescicular
   1-Myristoylglycerophosphocholine [extracellular] => 1-Myristoylglycerophosphocholine [cytosol]
   Evidence: PMID 10856719

4003. Transport of 1-Pentadecanoylglycerophosphocholine, Sn1-Lpc (15:0), EC 3.6.3.44, 3.6.3.1
   ATP [cytosol] + H2O [cytosol] + 1-Pentadecanoylglycerophosphocholine, Sn1-Lpc (15:0) [cytosol] => ADP [cytosol] + H+ [cytosol] + Pi [cytosol] + 1-Pentadecanoylglycerophosphocholine, Sn1-Lpc (15:0) [extracellular]
   Genes: ATP10A or ABCA1 or ATP8B2 or ATP8B1
   Evidence: PMID 9070263, 11355874, 25947375